Gluconeogenesis in Lentzea guizhouensis DHS C013

Genome GCF_001701025.1 (Actinomycetota); 3 of 6 orthologous groups present.

- PpsA, Phosphoenolpyruvate synthase/pyruvate phosphate dikinase (COG0574; EC 2.7.9.1;EC 2.7.9.2): BBK82_RS30185 (WP_083268240.1, 784 aa), BBK82_RS30705 (WP_218920376.1, 1026 aa), BBK82_RS34105 (WP_065918657.1, 425 aa), BBK82_RS37885 (WP_237047790.1, 859 aa), BBK82_RS52885 (WP_218920377.1, 102 aa), BBK82_RS55425 (WP_237047935.1, 501 aa), BBK82_RS55430 (WP_237048501.1, 108 aa)
  pyruvate + phosphate + ATP = phosphoenolpyruvate + AMP + diphosphate + H(+); pyruvate + ATP + H2O = phosphoenolpyruvate + AMP + phosphate + 2 H(+)
- PckG, Phosphoenolpyruvate carboxykinase, GTP-dependent (COG1274; EC 4.1.1.32): BBK82_RS15085 (WP_065915586.1, 603 aa)
  oxaloacetate + GTP = phosphoenolpyruvate + GDP + CO2
- SuhB, Archaeal fructose-1,6-bisphosphatase (COG0483; EC 3.1.3.11): BBK82_RS08015 (WP_065914429.1, 292 aa), BBK82_RS10155 (WP_065914773.1, 249 aa), BBK82_RS17085 (WP_065915899.1, 278 aa), BBK82_RS18300 (WP_237048242.1, 270 aa), BBK82_RS18980 (WP_065916198.1, 259 aa), BBK82_RS23105 (WP_065916865.1, 254 aa), BBK82_RS46760 (WP_065920645.1, 333 aa)
  beta-D-fructose 1,6-bisphosphate + H2O = beta-D-fructose 6-phosphate + phosphate
Not found in this genome: PckA (COG1866), Fbp (COG0158), FbpC (COG3855)
